MapMan bin: Solute transport > primary active transport > V-type ATPase complex > peripheral V1 subcomplex > subunit C
Species: Miscanthus sinensis
Database: MapMan bin assignment (PLAZA 5.0)
Identifier: 24.1.1.2.3
Parent bin: Solute transport > primary active transport > V-type ATPase complex > peripheral V1 subcomplex

Genes assigned to this bin (4):
Misin14G023600, Misin15G013100, Misin16G251500, Misin17G265700
